A KEGG organism pathway
Organism: Perca fluviatilis (European perch) (Eukaryotes > Animals > Fishes > other Teleostei)
Genes are placed on KEGG's reference pathway by orthology. The organism may not use every step.
Only part of this genome's gene assignments is listed here.

Reaction sequence 1 (genes listed for only part of it):
1) UDP-glucose <=> UDP-glucuronate. UDP-glucose + H2O + 2 NAD+ <=> UDP-glucuronate + 2 NADH + 2 H+ (R00286, EC 1.1.1.22). Catalysed by UDPglucose 6-dehydrogenase: ugdh (120555614).
2) UDP-glucuronate <=> beta-D-Glucuronoside. Reaction R01383.
3) beta-D-Glucuronoside => D-Glucuronate. H2O + beta-D-Glucuronoside <=> D-Glucuronate + Alcohol (R01478, EC 3.2.1.31). Catalysed by klotho: kl (120543713).
4) D-Glucuronate <=> L-Gulonate. L-Gulonate + NADP+ <=> D-Glucuronate + NADPH + H+ (R01481, EC 1.1.1.2). Catalysed by alcohol dehydrogenase (NADP+): akr1a1a (120560505), akr1a1b (120566105).
5) L-Gulonate <=> 3-Dehydro-L-gulonate. L-Gulonate + NAD+ <=> 3-Dehydro-L-gulonate + NADH + H+ (R02640, EC 1.1.1.45). Catalysed by L-gulonate 3-dehydrogenase: cryl1 (120570638).
6) 3-Dehydro-L-gulonate <=> L-Xylulose. Reaction R01905.
7) L-Xylulose <=> Xylitol. Reaction R01904.
8) Xylitol <=> D-Xylulose. Reaction R01896.
9) D-Xylulose <=> D-Xylulose 5-phosphate. ATP + D-Xylulose <=> ADP + D-Xylulose 5-phosphate (R01639, EC 2.7.1.17). Catalysed by xylulokinase: xylb (120552618).

Further reactions:
- D-Glucuronate <=> D-Glucuronate 1-phosphate. ATP + D-Glucuronate <=> ADP + D-Glucuronate 1-phosphate (R01476, EC 2.7.1.43). Catalysed by glucuronokinase: 120548132.
- Xylitol <=> D-Xylose. Xylitol + NADP+ <=> D-Xylose + NADPH + H+ (R01431, EC 1.1.1.21). Catalysed by aldehyde reductase: 120553448.
- D-Xylose => D-Xylonolactone. D-Xylose + NADP+ <=> D-Xylonolactone + NADPH + H+ (R01430, EC 1.1.1.179). Catalysed by dihydrodiol dehydrogenase / D-xylose 1-dehydrogenase (NADP): dhdh.2 (120555687).
- D-Ribulose <=> D-Ribulose 5-phosphate. ATP + D-Ribulose <=> ADP + D-Ribulose 5-phosphate (R01526, EC 2.7.1.47). Catalysed by D-ribulokinase: fggy (120567996).
- L-Arabitol <=> L-Arabinose. L-Arabitol + NAD+ <=> L-Arabinose + NADH + H+ (R01758, EC 1.1.1.21). Catalysed by aldehyde reductase: 120553448.
- L-Arabitol <=> L-Arabinose. L-Arabitol + NADP+ <=> L-Arabinose + NADPH + H+ (R01759, EC 1.1.1.21). Catalysed by aldehyde reductase: 120553448.

Name of this pathway: Pentose and glucuronate interconversions - Perca fluviatilis (European perch)
KEGG pathway pflt00040
Class: Metabolism > Carbohydrate metabolism
